Pathway: Acarbose and validamycin biosynthesis - Pseudomonas khavaziana
KEGG pathway pkv00525
Organism: Pseudomonas khavaziana (Prokaryotes > Bacteria > other Gammaproteobacteria > Pseudomonas)
The steps and any description are KEGG's general ones. This genome's genes are matched to them by orthology.
Only part of this genome's gene assignments is listed here.
Class: Metabolism > Biosynthesis of other secondary metabolites

Reactions:
* D-Glucose 1-phosphate => dTDP-glucose. dTTP + D-Glucose 1-phosphate <=> Diphosphate + dTDP-glucose (R02328, EC 2.7.7.24). Catalysed by glucose-1-phosphate thymidylyltransferase: rfbA (QYQ93_02375).
* dTDP-glucose => dTDP-4-oxo-6-deoxy-D-glucose. dTDP-glucose <=> dTDP-4-oxo-6-deoxy-D-glucose + H2O (R06513, EC 4.2.1.46). Catalysed by dTDP-glucose 4,6-dehydratase: rfbB (QYQ93_02380).
